Protein ubiquitination in Tenebrio molitor

Class: Protein modification. Proteins placed by automatic annotation (unreviewed entries).

Member: DNA 3'-5' helicase (EC 5.6.2.4). Genes: GEV33_014409 (A0A8J6H5B7)
  ATP + H2O = ADP + phosphate + H(+) [RHEA:13065]
Member: non-specific serine/threonine protein kinase (EC 2.7.11.1). Genes: GEV33_006344 (A0A8J6HLF9)
  L-threonyl-[protein] + ATP = O-phospho-L-threonyl-[protein] + ADP + H(+) [RHEA:46608]
  L-seryl-[protein] + ATP = O-phospho-L-seryl-[protein] + ADP + H(+) [RHEA:17989]
Member. Genes: GEV33_003204 (A0A8J6HS08)
  a cytidine in 18S rRNA + acetyl-CoA + ATP + H2O = an N(4)-acetylcytidine in 18S rRNA + ADP + phosphate + CoA + H(+) [RHEA:51424]
Other members. Genes: GEV33_015279 (A0A8J6H3V6), GEV33_010081 (A0A8J6H6A9), GEV33_013867 (A0A8J6H720), GEV33_013105 (A0A8J6H7V4), GEV33_013090 (A0A8J6H7W4), GEV33_013869 (A0A8J6H7Y7), GEV33_013122 (A0A8J6H8A2), GEV33_012042 (A0A8J6HA09), GEV33_011823 (A0A8J6HAW5), GEV33_011050 (A0A8J6HCA3), GEV33_011245 (A0A8J6HD82), GEV33_009918 (A0A8J6HE68), GEV33_009370 (A0A8J6HES4), GEV33_009371 (A0A8J6HEX4), GEV33_009011 (A0A8J6HFM8), GEV33_007975 (A0A8J6HHE7), GEV33_008050 (A0A8J6HHZ9), GEV33_008069 (A0A8J6HII4), GEV33_007706 (A0A8J6HIT9), GEV33_007074 (A0A8J6HJY2), GEV33_006642 (A0A8J6HK53), GEV33_006266 (A0A8J6HLL4), GEV33_005412 (A0A8J6HMK0), GEV33_001156 (A0A8J6HMU5), GEV33_003644 (A0A8J6HQU9), GEV33_003418 (A0A8J6HS66), GEV33_002999 (A0A8J6HTS3), GEV33_010786 (A0A8J6L5U3), GEV33_013207 (A0A8J6L6N8), GEV33_013770 (A0A8J6L730), GEV33_014387 (A0A8J6L768), GEV33_011618 (A0A8J6L7X7), GEV33_011258 (A0A8J6L921), GEV33_012173 (A0A8J6L985), GEV33_009366 (A0A8J6L9P5), GEV33_009894 (A0A8J6LAG4), GEV33_010517 (A0A8J6LAI7), GEV33_008104 (A0A8J6LBS0), GEV33_006632 (A0A8J6LBS4), GEV33_005027 (A0A8J6LCY3), GEV33_005392 (A0A8J6LDW6), GEV33_003272 (A0A8J6LE85), GEV33_000828 (A0A8J6LGN5), GEV33_009635 (A0A8J6LH55), GEV33_006681 (A0A8J6LJH2), GEV33_005212 (A0A8J6LM09)
